# Vesicle trafficking > post-Golgi trafficking > target membrane fusion > membrane fusion complexes > Qb-type SNARE components > VTI-group component

Organism: Schrenkiella parvula
Source: MapMan bin assignment (PLAZA 5.0)

Genes assigned to this bin (4):
- Sp1g22140
- Sp5g24520
- Sp7g02450
- Sp2g17740

Identifier: 22.3.5.1.2.1
Parent bin: Vesicle trafficking > post-Golgi trafficking > target membrane fusion > membrane fusion complexes > Qb-type SNARE components
